[NiFe] hydrogenase maturation in Kribbella amoyensis

Class: Protein modification. Proteins placed by automatic annotation (unreviewed entries).

Member. Genes: FB561_3126 (A0A561BT63)
  C-terminal L-cysteinyl-[HypE protein] + carbamoyl phosphate + ATP + H2O = C-terminal S-carboxamide-L-cysteinyl-[HypE protein] + AMP + phosphate + diphosphate + H(+) [RHEA:55636]
